Ubiquinone biosynthesis in Xylella fastidiosa M23

Class: Cofactor biosynthesis. Proteins placed by automatic annotation (unreviewed entries).

Member: 3-demethoxyubiquinol 3-hydroxylase (EC 1.14.99.60). Genes: coq7 (XfasM23_0790, B2IAE9)
  a 5-methoxy-2-methyl-3-(all-trans-polyprenyl)benzene-1,4-diol + AH2 + O2 = a 3-demethylubiquinol + A + H2O [RHEA:50908]
Other members. Genes: ubiJ (XfasM23_1099, B2I584), ubiK (XfasM23_0459, B2I8J5), XfasM23_1937 (B2I981), XfasM23_1938 (B2I982)
